Carbohydrate-active enzymes of one genome, by CAZy family (locus or protein name [GenBank protein]).
Glycoside Hydrolases (GH) in 56 proteins; GlycosylTransferases (GT) in 93 proteins; Carbohydrate Esterases (CE) in 6 proteins; Carbohydrate-Binding Modules (CBM) in 11 proteins

GH1
  OZ401_004133 [WJW68519.1]
GH2
  OZ401_000881 [WJW67612.1]
GH3
  OZ401_000870 (fragment) [WJW67601.1]
GH5
  OZ401_003828 [WJW69960.1]
  OZ401_003281 [WJW69653.1]
  OZ401_004529 [WJW68907.1]
GH13
  OZ401_004181 (TreS) [WJW68567.1]
  OZ401_003895 [WJW68287.1]
  OZ401_001802 (MalZ) [WJW66020.1]
  OZ401_004180 [WJW68566.1]
  OZ401_003115 [WJW69498.1]
  OZ401_002113 [WJW66319.1]
  OZ401_002004 [WJW66213.1]
GH17
  OZ401_004740 [WJW70221.1]
GH18
  OZ401_002557 [WJW66742.1]
GH23
  OZ401_001769 [WJW65988.1]
GH31
  OZ401_001086 [WJW67807.1]
  OZ401_002422 [WJW66615.1]
GH36
  OZ401_001338 [WJW65571.1]
  OZ401_000772 [WJW67506.1]
GH38
  OZ401_000179 [WJW66934.1]
GH39
  OZ401_002508 [WJW66695.1]
  OZ401_002045 [WJW66253.1]
  OZ401_002392 [WJW66588.1]
  OZ401_002015 [WJW66224.1]
  OZ401_003787 [WJW68183.1]
  OZ401_004151 [WJW68537.1]
  OZ401_003255 [WJW69628.1]
GH42
  OZ401_000188 [WJW66943.1]
GH44
  OZ401_001032 [WJW67754.1]
GH57
  OZ401_003732 [WJW68129.1]
GH73
  OZ401_001739 [WJW65959.1]
GH77
  OZ401_003697 (MalQ) [WJW68096.1]
GH99
  OZ401_001179 [WJW67895.1]
GH114
  OZ401_004448 [WJW68829.1]
  OZ401_004450 [WJW68831.1]
GH133
  OZ401_002084 [WJW66291.1]
GH135
  OZ401_004449 [WJW68830.1]
GH171
  OZ401_003611 [WJW68016.1]
GH172
  OZ401_000185 [WJW66940.1]
  OZ401_000864 [WJW67595.1]
  OZ401_002883 [WJW69277.1]
GH176
  OZ401_002428 [WJW66620.1]
GHnc
  OZ401_003502 [WJW69872.1]
  OZ401_003294 [WJW69666.1]
  OZ401_000513 [WJW67254.1]
  OZ401_001702 [WJW65922.1]
  OZ401_003832 [WJW68225.1]
  OZ401_001951 [WJW66162.1]
  OZ401_001138 [WJW67855.1]
  OZ401_000217 [WJW66971.1]
GT1
  OZ401_004364 [WJW68747.1]
GT2
  OZ401_001752 [WJW65972.1]
  OZ401_000079 [WJW66834.1]
  OZ401_002548 [WJW66733.1]
  OZ401_003382 [WJW69752.1]
  OZ401_003462 [WJW69832.1]
  OZ401_002411 [WJW66605.1]
  OZ401_002393 (fragment) [WJW66589.1]
  OZ401_004714 [WJW70197.1]
  OZ401_001693 [WJW65913.1]
  OZ401_003260 [WJW69633.1]
  OZ401_004525 [WJW68903.1]
  OZ401_004717 [WJW70200.1]
  OZ401_001869 [WJW66085.1]
  OZ401_001200 [WJW67916.1]
  OZ401_000821 [WJW67554.1]
  OZ401_001031 [WJW67753.1]
  OZ401_000034 [WJW66789.1]
  OZ401_003144 [WJW69527.1]
  OZ401_002137 [WJW66341.1]
  OZ401_003466 [WJW69836.1]
  OZ401_003538 [WJW69908.1]
  OZ401_000226 [WJW66980.1]
  OZ401_004732 [WJW70214.1]
  OZ401_002193 [WJW66397.1]
  OZ401_000977 [WJW67702.1]
  OZ401_001020 [WJW67745.1]
  OZ401_001696 [WJW65916.1]
  OZ401_004044 [WJW68433.1]
  OZ401_002194 [WJW66398.1]
  OZ401_003696 [WJW68095.1]
  OZ401_001749 [WJW65969.1]
  OZ401_003464 [WJW69834.1]
  OZ401_000817 [WJW67550.1]
  OZ401_003194 [WJW69570.1]
  OZ401_002381 [WJW66577.1]
  OZ401_000816 [WJW67549.1]
  OZ401_002948 (CysS) [WJW69340.1]
  OZ401_000990 [WJW67715.1]
  OZ401_003463 [WJW69833.1]
GT4
  OZ401_000822 [WJW67555.1]
  OZ401_001125 [WJW67843.1]
  OZ401_004455 (PelF) [WJW68836.1]
  OZ401_003744 [WJW68140.1]
  OZ401_003843 [WJW68236.1]
  OZ401_003286 [WJW69658.1]
  OZ401_000747 [WJW67481.1]
  OZ401_001885 [WJW66101.1]
  OZ401_003860 [WJW68253.1]
  OZ401_002181 [WJW66385.1]
  OZ401_002555 [WJW66740.1]
  OZ401_001833 [WJW66051.1]
  OZ401_000316 [WJW67068.1]
  OZ401_002017 (fragment) [WJW66226.1]
  OZ401_000826 [WJW67559.1]
  OZ401_002736 (fragment) [WJW69143.1]
  OZ401_000315 [WJW67067.1]
  OZ401_001394 [WJW65621.1]
  OZ401_004101 [WJW68488.1]
  OZ401_002486 [WJW66673.1]
  OZ401_001928 [WJW66139.1]
  OZ401_000154 [WJW66909.1]
  OZ401_004076 [WJW68464.1]
  OZ401_004077 [WJW68465.1]
  OZ401_003465 [WJW69835.1]
  OZ401_000818 [WJW67551.1]
  OZ401_000182 [WJW66937.1]
  OZ401_000825 [WJW67558.1]
  OZ401_002551 [WJW66736.1]
  OZ401_002009 [WJW66218.1]
  OZ401_001837 [WJW66055.1]
  OZ401_003500 (PelF) [WJW69870.1]
  OZ401_003730 [WJW68127.1]
  OZ401_001889 [WJW66105.1]
GT4+GTnc
  OZ401_002182 [WJW66386.1]
GT5
  OZ401_003790 [WJW68186.1]
  OZ401_002552 [WJW66737.1]
GT9
  OZ401_000033 [WJW66788.1]
  OZ401_000361 [WJW67110.1]
  OZ401_000636 [WJW67371.1]
  OZ401_000913 [WJW67642.1]
GT26
  OZ401_001021 [WJW67746.1]
  OZ401_000220 [WJW66974.1]
GT28
  OZ401_000117 (MurG) [WJW66872.1]
GT35
  OZ401_003599 (GlgP) [WJW68004.1]
GT51
  OZ401_002087 [WJW66294.1]
GT81
  OZ401_000177 [WJW66932.1]
  OZ401_002556 [WJW66741.1]
GT84+GH189+GH94
  OZ401_000857 [WJW67588.1]
GT87
  OZ401_002692 [WJW69099.1]
  OZ401_000960 [WJW67685.1]
  OZ401_002862 [WJW69259.1]
CE4
  OZ401_002483 [WJW66670.1]
CE9
  OZ401_000869 (NagA) [WJW67600.1]
CE14
  OZ401_002325 [WJW66522.1]
  OZ401_003603 (fragment) [WJW68008.1]
  OZ401_003274 [WJW69646.1]
  OZ401_002206 (MshB) [WJW66410.1]
CBM34+GH13+CBM20
  OZ401_002293 [WJW66490.1]
CBM48+GH13
  OZ401_001862 (GlgB) [WJW66079.1]
CBM50
  OZ401_000700 [WJW67434.1]
  OZ401_003567 [WJW69935.1]
CBM50+CBM50
  OZ401_002913 [WJW69305.1]
  OZ401_005011 [WJW70280.1]
CBM50+CBM50+CBM50
  OZ401_003008 [WJW69400.1]
CBM57
  OZ401_003791 [WJW68187.1]
CBM66
  OZ401_002793 [WJW69197.1]
CBM66+GH78
  OZ401_001216 [WJW67932.1]

The entry described above is Chloroflexota bacterium L227-S17.